1,4-dihydroxy-2-naphthoate biosynthesis in Thermocladium modestius

Class: Quinol/quinone metabolism. Proteins placed by automatic annotation (unreviewed entries).

Other members. Genes: menC (GCM10007981_03180, A0A830GU02)
